EMBL GEMs Streptomyces roseoverticillatus NRRL B 3500: Histidine metabolism
Organism: Streptomyces roseoverticillatus NRRL B 3500
16 reactions and 18 genes.
The model file names no subsystems; reactions are grouped by the subsystem or pathway that their identifiers have in BiGG, VMH, KEGG or MetaCyc, so a group may be only a fragment of its pathway.

1. Allantoate amidinohydrolase  reversible (ALLTAHr), EC 3.5.3.4
   Allantoate + H2O ⇌ (-)-Ureidoglycolate + Urea  (cytosol)
   Genes: WP_030365200.1 or WP_052392866.1

2. Phosphoribosylpyrophosphate synthetase (PRPPS), EC 2.7.6.1
   ATP + Alpha-D-Ribose 5-phosphate ⇌ AMP + H+ + 5-Phospho-alpha-D-ribose 1-diphosphate  (cytosol)
   Genes: WP_030365148.1

3. ATP phosphoribosyltransferase (ATPPRT), EC 2.4.2.17
   ATP + 5-Phospho-alpha-D-ribose 1-diphosphate → Diphosphate + 1-(5-Phosphoribosyl)-ATP  (cytosol)
   Genes: WP_030365359.1

4. Phosphoribosyl-ATP pyrophosphatase (PRATPP), EC 3.6.1.31
   H2O + 1-(5-Phosphoribosyl)-ATP → H+ + Diphosphate + 1-(5-Phosphoribosyl)-AMP  (cytosol)
   Genes: WP_030365360.1

5. Phosphoribosyl-AMP cyclohydrolase (PRAMPC), EC 3.5.4.19
   H2O + 1-(5-Phosphoribosyl)-AMP → 1-(5-Phosphoribosyl)-5-[(5-phosphoribosylamino)methylideneamino]imidazole-4-carboxamide  (cytosol)
   Genes: WP_030364746.1

6. 1-(5-phosphoribosyl)-5-[(5-phosphoribosylamino)methylideneamino)imidazole-4-carboxamide isomerase (PRMICI), EC 5.3.1.16
   1-(5-Phosphoribosyl)-5-[(5-phosphoribosylamino)methylideneamino]imidazole-4-carboxamide ⇌ 5-[(5-phospho-1-deoxyribulos-1-ylamino)methylideneamino]-1-(5-phosphoribosyl)imidazole-4-carboxamide  (cytosol)
   Genes: WP_030364740.1

7. Imidazole-glycerol-3-phosphate synthase (IG3PS), EC 4.1.3.-
   L-Glutamine + 5-[(5-phospho-1-deoxyribulos-1-ylamino)methylideneamino]-1-(5-phosphoribosyl)imidazole-4-carboxamide → 5-Amino-1-(5-Phospho-D-ribosyl)imidazole-4-carboxamide + D-erythro-1-(Imidazol-4-yl)glycerol 3-phosphate + L-Glutamate + H+  (cytosol)
   Genes: WP_030364742.1

8. Imidazoleglycerol-phosphate dehydratase (IGPDH), EC 4.2.1.19
   D-erythro-1-(Imidazol-4-yl)glycerol 3-phosphate → H2O + 3-(Imidazol-4-yl)-2-oxopropyl phosphate  (cytosol)
   Genes: WP_030364737.1

9. Histidinol-phosphate transaminase (HSTPT), EC 2.6.1.9
   L-Glutamate + 3-(Imidazol-4-yl)-2-oxopropyl phosphate → 2-Oxoglutarate + L-Histidinol phosphate  (cytosol)
   Genes: WP_030364736.1 or WP_030366653.1 or WP_030366791.1

10. Histidinol-phosphatase (HISTP), EC 3.1.3.15
   H2O + L-Histidinol phosphate → L-Histidinol + Phosphate  (cytosol)
   Genes: WP_030367835.1

11. Histidinol dehydrogenase (HISTD), EC 1.1.1.23
   H2O + L-Histidinol + 2 NAD+ → 3 H+ + L-Histidine + 2 NADH  (cytosol)
   Genes: WP_030364735.1

12. Histidase r (HISDr), EC 4.3.1.3
   L-Histidine → Ammonium + Urocanate  (cytosol)
   Genes: WP_030367448.1

13. Urocanase (URCN), EC 4.2.1.49
   H2O + Urocanate → 4-Imidazolone-5-propanoate  (cytosol)
   Genes: WP_030365201.1

14. Imidazolonepropionase (IZPN), EC 3.5.2.7
   H2O + 4-Imidazolone-5-propanoate → H+ + N-Formimidoyl-L-glutamate  (cytosol)
   Genes: WP_030365198.1

15. FORGLUIH, EC 3.5.3.13
   2 H+ + H2O + N-Formimidoyl-L-glutamate → Ammonia + N-Formyl-L-glutamate  (cytosol)
   Genes: WP_030365199.1

16. N-Formyl-L-glutamate amidohydrolase (NFORGLUAH), EC 3.5.1.68
   H2O + N-Formyl-L-glutamate → Formate + L-Glutamate + 2 H+  (cytosol)

Genes: WP_030365200.1, WP_052392866.1, WP_030365359.1, WP_030365199.1, WP_030367448.1, WP_030364735.1, WP_030367835.1, WP_030364736.1, WP_030366653.1, WP_030366791.1, WP_030364742.1, WP_030364737.1, WP_030365198.1, WP_030364746.1, WP_030365360.1, WP_030364740.1, WP_030365148.1, WP_030365201.1